# Ether lipid metabolism - Pantoea sp. At-9b
KEGG pathway pao00565
Organism: Pantoea sp. At-9b (Prokaryotes > Bacteria > Enterobacteria > Pantoea)
Derived from the reference map by orthology, which does not show that the pathway is active here.
Class: Metabolism > Lipid metabolism

Reactions:
O-1-Alk-1-enyl-2-acyl-sn-glycero-3-phosphoethanolamine => 1-(1-Alkenyl)-sn-glycero-3-phosphoethanolamine. O-1-Alk-1-enyl-2-acyl-sn-glycero-3-phosphoethanolamine + H2O <=> 1-(1-Alkenyl)-sn-glycero-3-phosphoethanolamine + Carboxylate (R07379, EC 3.1.1.4). Catalysed by phospholipase A1/A2: Pat9b_0168.
1-Radyl-2-acyl-sn-glycero-3-phosphocholine => 1-Organyl-2-lyso-sn-glycero-3-phosphocholine. 1-Radyl-2-acyl-sn-glycero-3-phosphocholine + H2O <=> 1-Organyl-2-lyso-sn-glycero-3-phosphocholine + Carboxylate (R07387, EC 3.1.1.4). Catalysed by phospholipase A1/A2: Pat9b_0168.
